L-lysine biosynthesis via DAP pathway in Bizionia argentinensis JUB59

Class: Amino-acid biosynthesis. Proteins placed by automatic annotation (unreviewed entries).

Sub-pathway: (S)-tetrahydrodipicolinate from L-aspartate
Step 1 of 4: aspartate kinase (EC 2.7.2.4). Genes: BZARG_1260 (G2ECZ0), BZARG_2858 (G2EDC6)
  L-aspartate + ATP = 4-phospho-L-aspartate + ADP [RHEA:23776]
Step 1 of 4: aspartate kinase (EC 2.7.2.4); homoserine dehydrogenase (EC 1.1.1.3). Genes: BZARG_1357 (G2EDK7)
  L-aspartate + ATP = 4-phospho-L-aspartate + ADP [RHEA:23776]
  L-homoserine + NAD(+) = L-aspartate 4-semialdehyde + NADH + H(+) [RHEA:15757]
  L-homoserine + NADP(+) = L-aspartate 4-semialdehyde + NADPH + H(+) [RHEA:15761]
Step 2 of 4: aspartate-semialdehyde dehydrogenase (EC 1.2.1.11). Genes: asd (BZARG_1098, G2EEJ7)
  L-aspartate 4-semialdehyde + phosphate + NADP(+) = 4-phospho-L-aspartate + NADPH + H(+) [RHEA:24284]
Step 3 of 4: 4-hydroxy-tetrahydrodipicolinate synthase (EC 4.3.3.7). Genes: dapA (BZARG_2301, G2EGP3)
  L-aspartate 4-semialdehyde + pyruvate = (2S,4S)-4-hydroxy-2,3,4,5-tetrahydrodipicolinate + H2O + H(+) [RHEA:34171]
Step 4 of 4: 4-hydroxy-tetrahydrodipicolinate reductase (EC 1.17.1.8). Genes: dapB (BZARG_686, G2EB04)
  (S)-2,3,4,5-tetrahydrodipicolinate + NAD(+) + H2O = (2S,4S)-4-hydroxy-2,3,4,5-tetrahydrodipicolinate + NADH + H(+) [RHEA:35323]
  (S)-2,3,4,5-tetrahydrodipicolinate + NADP(+) + H2O = (2S,4S)-4-hydroxy-2,3,4,5-tetrahydrodipicolinate + NADPH + H(+) [RHEA:35331]

Sub-pathway: DL-2,6-diaminopimelate from LL-2,6-diaminopimelate
Step 1 of 1: diaminopimelate epimerase (EC 5.1.1.7). Genes: dapF (BZARG_2279, G2EGM1)
  (2S,6S)-2,6-diaminopimelate = meso-2,6-diaminopimelate [RHEA:15393]

Sub-pathway: L-lysine from DL-2,6-diaminopimelate
Step 1 of 1: diaminopimelate decarboxylase (EC 4.1.1.20). Genes: lysA (BZARG_2857, G2EDC5)
  meso-2,6-diaminopimelate + H(+) = L-lysine + CO2 [RHEA:15101]
